Organism: Triticum dicoccoides
Source: MapMan bin assignment (PLAZA 5.0)

Receptor protein (2):
LOC119269122, LOC119277113

Receptor protein (4):
- TRIDC3AG012960
- TRIDC3BG017420
- TRIDC7AG001960
- TRIDC7AG002040

MapMan bin: Phytohormone action > salicylic acid > perception and signal transduction
Identifier: 11.8.2
Parent bin: Phytohormone action > salicylic acid
Child terms with annotated genes: Phytohormone action > salicylic acid > perception and signal transduction > receptor protein (NPR3/4) (2); Phytohormone action > salicylic acid > perception and signal transduction > receptor protein (NPR1) (4)
